Glutathione metabolism in Burkholderia multivorans (strain ATCC 17616 / 249)
Subsystem of Path2Models BMID000000142843, a genome-scale metabolic model of Burkholderia multivorans (strain ATCC 17616 / 249). It holds 20 reactions and 48 genes.
The model assigns no subsystems; reactions are grouped by the KEGG pathway of their KEGG reaction, so a group may be only a fragment of its pathway. Arrows are two-way because the pipeline did not curate directions.

- CO(2) + D-ribulose 5-phosphate(2-) + NADPH ⇌ 6-phosphonatooxy-D-gluconate + NADP(+) in the intracellular. 6-phospho-D-gluconate:NADP+ 2-oxidoreductase (decarboxylating) (EC 1.1.1.-, 1.1.1.44), encoded by BMULJ_03838 or MetaCyc_GIYO_3835_MONOMER. KEGG R01528.
- H(+) + 6-phospho-2-dehydro-D-gluconate(3-) + NADPH ⇌ 6-phosphonatooxy-D-gluconate + NADP(+) in the intracellular. 6-phospho-D-gluconate:NADP+ 2-oxidoreductase (EC 1.1.1.43), encoded by MetaCyc_GIYO_4122_MONOMER. KEGG R02034.
- H(+) + 6-O-phosphono-D-glucono-1,5-lactone + NADPH ⇌ NADP(+) + beta-D-glucose 6-phosphate(2-) in the intracellular. D-glucose-6-phosphate:NADP+ 1-oxidoreductase (EC 1.1.1.49), encoded by BMULJ_00802 or BMULJ_05172 or MetaCyc_GIYO_5168_MONOMER or MetaCyc_GIYO_802_MONOMER. KEGG R00835, R02736.
- CO(2) + 2-oxoglutarate + NADPH ⇌ NADP(+) + isocitrate(3-) in the intracellular. Isocitrate:NADP+ oxidoreductase (decarboxylating) (EC 1.1.1.42), encoded by BMULJ_02489 or BMULJ_02490. KEGG R00267.
- H(+) + glutathione disulfide(2-) + NADPH ⇌ NADP(+) + 2 glutathione in the intracellular. glutathione:NADP+ oxidoreductase (EC 1.6.4.2, 1.8.1.7), encoded by BMULJ_00232 or MetaCyc_GIYO_232_MONOMER. KEGG R00115.
- hydrogen peroxide + 2 glutathione ⇌ glutathione disulfide(2-) + 2 H2O in the intracellular. glutathione:hydrogen-peroxide oxidoreductase (EC 1.11.1.9), encoded by BMULJ_02005 or MetaCyc_GIYO_2003_MONOMER. KEGG R00274.
- lipid + glutathione disulfide(2-) + 2 H2O ⇌ alkyl hydroperoxide + 2 glutathione in the intracellular. glutathione:lipid-hydroperoxide oxidoreductase (EC 1.11.1.12), encoded by MetaCyc_GIYO_2003_MONOMER. KEGG R03167.
- H(+) + glutathione + ADP + phosphate ⇌ glycine + ATP + L-gamma-glutamyl-L-cysteinate(1-) in the intracellular. gamma-L-glutamyl-L-cysteine:glycine ligase (ADP-forming) (EC 6.3.2.3), encoded by BMULJ_02815 or MetaCyc_GIYO_2813_MONOMER. KEGG R00497.
- H(+) + L-gamma-glutamyl-L-cysteinate(1-) + ADP + phosphate ⇌ ATP + L-cysteine zwitterion + L-glutamate in the intracellular. L-glutamate:L-cysteine gamma-ligase (ADP-forming) (EC 6.3.2.2), encoded by BMULJ_00086 or BMULJ_02816 or MetaCyc_GIYO_86_MONOMER or MetaCyc_GIYO_2814_MONOMER. KEGG R00894.
- H2O + L-cysteinylglycine ⇌ glycine + L-cysteine zwitterion in the intracellular. L-cysteinylglycine dipeptidase (EC 3.4.11.1, 3.4.11.2, 3.4.11.23, 3.4.13.-, 3.4.13.18, 3.4.13.3), encoded by BMULJ_00331 or BMULJ_00861 or BMULJ_02430. KEGG R00899.
- H2O + R-S-Cysteinylglycine ⇌ S-alkyl-L-cysteine + glycine in the intracellular. R04951 (EC 3.4.11.1, 3.4.11.2, 3.4.11.23, 3.4.13.-), encoded by BMULJ_00331 or BMULJ_00861 or BMULJ_02430. KEGG R04951.
- H2O + R-S-Glutathione ⇌ H(+) + R-S-Cysteinylglycine + L-glutamate in the intracellular. (5-Glutamyl)-peptide:amino-acid 5-glutamyltransferase (EC 2.3.2.2), encoded by BMULJ_02636 or BMULJ_02833 or BMULJ_04094 or BMULJ_06168. KEGG R03916.
- H2O + glutathione ⇌ L-cysteinylglycine + L-glutamate in the intracellular. glutathione gamma-glutamylaminopeptidase (EC 2.3.2.2, 3.4.11.4, 3.4.19.13), encoded by BMULJ_02636 or BMULJ_02833 or BMULJ_04094 or BMULJ_06168. KEGG R00494.
- H(+) + an L-amino acid + glutathione ⇌ 5-L-glutamyl amino acid + L-cysteinylglycine in the intracellular. glutathione:L-amino-acid 5-glutamyltransferase (EC 2.3.2.2), encoded by BMULJ_02636 or BMULJ_02833 or BMULJ_04094 or BMULJ_06168 or MetaCyc_GIYO_4091_MONOMER or MetaCyc_GIYO_2634_MONOMER or MetaCyc_GIYO_2831_MONOMER or MetaCyc_GIYO_6163_MONOMER. KEGG R01262.
- H(+) + an L-amino acid + 5-oxo-L-prolinate ⇌ 5-L-glutamyl amino acid in the intracellular. (5-L-Glutamyl)-L-amino-acid 5-glutamyltransferase (cyclizing) (EC 2.3.2.4), no gene assigned. KEGG R03749.
- 2 H2O + ATP + 5-oxo-L-prolinate ⇌ H(+) + ADP + L-glutamate + phosphate in the intracellular. 5-oxo-L-proline amidohydrolase (ATP-hydrolysing) (EC 3.5.2.9), encoded by BMULJ_03393 or MetaCyc_GIYO_3391_MONOMER. KEGG R00251.
- hexyl group + R-S-Glutathione ⇌ glutathione + RX in the intracellular. RX:glutathione R-transferase (EC 2.5.1.18), encoded by BMULJ_00205 or BMULJ_00289 or BMULJ_00297 or BMULJ_00550 or BMULJ_01681 or BMULJ_02212 or BMULJ_02214 or BMULJ_03407 or BMULJ_03477 or BMULJ_03876 or BMULJ_04547 or BMULJ_05201 or BMULJ_05211. KEGG R03522.
- H(+) + 5'-S-methyl-5'-thioadenosine + spermine(4+) ⇌ spermidine(3+) + S-adenosylmethioninaminium in the intracellular. S-adenosylmethioninamine:spermidine 3-aminopropyltransferase (EC 2.5.1.16, 2.5.1.22), encoded by BMULJ_00488. KEGG R02869.
- H(+) + spermidine(3+) + 5'-S-methyl-5'-thioadenosine ⇌ putrescine + S-adenosylmethioninaminium in the intracellular. S-adenosylmethioninamine:putrescine 3-aminopropyltransferase (EC 2.5.1.16), encoded by BMULJ_00488 or MetaCyc_GIYO_2324_MONOMER or MetaCyc_GIYO_488_MONOMER. KEGG R01920.
- H(+) + 5'-S-methyl-5'-thioadenosine + aminopropylcadaverine ⇌ S-adenosylmethioninaminium + cadaverine in the intracellular. S-adenosylmethioninamine:cadaverine 3-aminopropyltransferase (EC 2.5.1.16), encoded by BMULJ_00488. KEGG R08359.

Genes: BMULJ_03838, MetaCyc_GIYO_3835_MONOMER, BMULJ_00802, BMULJ_05172, MetaCyc_GIYO_5168_MONOMER, MetaCyc_GIYO_802_MONOMER, BMULJ_00488, MetaCyc_GIYO_2324_MONOMER, MetaCyc_GIYO_488_MONOMER, BMULJ_00331, BMULJ_00861, BMULJ_02430, BMULJ_02636, BMULJ_02833, BMULJ_04094, BMULJ_06168, BMULJ_02005, MetaCyc_GIYO_2003_MONOMER, BMULJ_02489, BMULJ_02490, BMULJ_02815, MetaCyc_GIYO_2813_MONOMER, BMULJ_00086, BMULJ_02816, MetaCyc_GIYO_86_MONOMER, MetaCyc_GIYO_2814_MONOMER, BMULJ_03393, MetaCyc_GIYO_3391_MONOMER, MetaCyc_GIYO_4091_MONOMER, MetaCyc_GIYO_2634_MONOMER, MetaCyc_GIYO_2831_MONOMER, MetaCyc_GIYO_6163_MONOMER, BMULJ_00205, BMULJ_00289, BMULJ_00297, BMULJ_00550, BMULJ_01681, BMULJ_02212, BMULJ_02214, BMULJ_03407, BMULJ_03477, BMULJ_03876, BMULJ_04547, BMULJ_05201, BMULJ_05211, BMULJ_00232, MetaCyc_GIYO_232_MONOMER, MetaCyc_GIYO_4122_MONOMER